Protein homeostasis > ubiquitin-proteasome system > ubiquitin-fold protein conjugation > SUMO conjugation (sumoylation) > E1 SUMO ubiquitin-activating enzyme heterodimer > large subunit *(SAE2)
Solanum tuberosum, MapMan bin assignment (Mercator4 v7, UniTato)

Identifier: 19.2.2.2.2.2
Parent bin: Protein homeostasis > ubiquitin-proteasome system > ubiquitin-fold protein conjugation > SUMO conjugation (sumoylation) > E1 SUMO ubiquitin-activating enzyme heterodimer

Genes assigned to this bin (1):
- Soltu.DM.01G049800
